AGORA2 Lactobacillus suebicus DSM 5007 KCTC 3549: Thiamine metabolism
Organism: Lactobacillus suebicus DSM 5007 KCTC 3549
7 reactions and 9 genes.
Reactions are grouped by the subsystem they have in other AGORA2 strains.

- ATP + L-cysteine + 1-deoxy-D-xylulose 5-phosphate + L-tyrosine => 4-Hydroxy-benzyl alcohol + 4-Methyl-5-(2-phosphoethyl)-thiazole + L-alanine + AMP + CO2 + H2O + H+ + Diphosphate in the cytoplasm. thiazole phosphate synthesis, encoded by unknown genes and (GSK_RS07845 or GSK_RS09915) and unknown genes. MetaNetX MNXR69971.
- 2-Methyl-4-amino-5-hydroxymethylpyrimidine diphosphate + 4-Methyl-5-(2-phosphoethyl)-thiazole + H+ => Diphosphate + Thiamin monophosphate in the cytoplasm. thiamine-phosphate diphosphorylase (EC 2.5.1.3), encoded by GSK_RS08415 or GSK_RS05210. MetaNetX MNXR55960.
- ATP + Thiamin => AMP + H+ + Thiamine diphosphate in the cytoplasm. Thiamin Pyrophosphokinase (Ec 2.7.6.2), encoded by GSK_RS06170. KEGG R00619; MetaNetX MNXR104886.
- H2O + Thiamin => 4-Amino-5-hydroxymethyl-2-methylpyrimidine + 4-Methyl-5-(2-hydroxyethyl)-thiazole + H+ in the cytoplasm. thiaminase (EC 3.5.99.2), encoded by GSK_RS08380. MetaNetX MNXR5106.
- 4-Amino-5-hydroxymethyl-2-methylpyrimidine + ATP => 4-Amino-2-methyl-5-phosphomethylpyrimidine + ADP + H+ in the cytoplasm. hydroxymethylpyrimidine kinase (ATP) (EC 2.7.1.49), encoded by GSK_RS08410. MetaNetX MNXR2985.
- 4-Amino-2-methyl-5-phosphomethylpyrimidine + ATP => 2-Methyl-4-amino-5-hydroxymethylpyrimidine diphosphate + ADP in the cytoplasm. phosphomethylpyrimidine kinase (EC 2.7.4.7), encoded by GSK_RS08410. MetaNetX MNXR69768.
- 4-Methyl-5-(2-hydroxyethyl)-thiazole + ATP => 4-Methyl-5-(2-phosphoethyl)-thiazole + ADP + H+ in the cytoplasm. hydroxyethylthiazole kinase (EC 2.7.1.50), encoded by GSK_RS08405 or GSK_RS05205. MetaNetX MNXR2946.